L-histidine biosynthesis in Cryobacterium mannosilyticum

Class: Amino-acid biosynthesis. Proteins placed by automatic annotation (unreviewed entries).

Sub-pathway: L-histidine from 5-phospho-alpha-D-ribose 1-diphosphate
Step 1 of 9: ATP phosphoribosyltransferase (EC 2.4.2.17). Genes: hisG (E3O32_02560, A0A4R8WGG7)
  1-(5-phospho-beta-D-ribosyl)-ATP + diphosphate = 5-phospho-alpha-D-ribose 1-diphosphate + ATP [RHEA:18473]
Step 2 of 9: phosphoribosyl-ATP diphosphatase (EC 3.6.1.31). Genes: hisE (E3O32_02565, A0A4R8WIQ3)
  1-(5-phospho-beta-D-ribosyl)-ATP + H2O = 1-(5-phospho-beta-D-ribosyl)-5'-AMP + diphosphate + H(+) [RHEA:22828]
Step 3 of 9: phosphoribosyl-AMP cyclohydrolase (EC 3.5.4.19); phosphoribosyl-ATP diphosphatase (EC 3.6.1.31). Genes: hisI (E3O32_02550, A0A4R8WDG8)
  1-(5-phospho-beta-D-ribosyl)-5'-AMP + H2O = 1-(5-phospho-beta-D-ribosyl)-5-[(5-phospho-beta-D-ribosylamino)methylideneamino]imidazole-4-carboxamide [RHEA:20049]
  1-(5-phospho-beta-D-ribosyl)-ATP + H2O = 1-(5-phospho-beta-D-ribosyl)-5'-AMP + diphosphate + H(+) [RHEA:22828]
Step 4 of 9: 1-(5-phosphoribosyl)-5-[(5-phosphoribosylamino)methylideneamino]imidazole-4-carboxamide isomerase (EC 5.3.1.16). Genes: priA (E3O32_14390, A0A4R8W2B1)
  1-(5-phospho-beta-D-ribosyl)-5-[(5-phospho-beta-D-ribosylamino)methylideneamino]imidazole-4-carboxamide = 5-[(5-phospho-1-deoxy-D-ribulos-1-ylimino)methylamino]-1-(5-phospho-beta-D-ribosyl)imidazole-4-carboxamide [RHEA:15469]
Step 5 of 9: imidazole glycerol-phosphate synthase (EC 4.3.2.10). Genes: hisF (E3O32_02555, A0A4R8WEB6)
  5-[(5-phospho-1-deoxy-D-ribulos-1-ylimino)methylamino]-1-(5-phospho-beta-D-ribosyl)imidazole-4-carboxamide + L-glutamine = D-erythro-1-(imidazol-4-yl)glycerol 3-phosphate + 5-amino-1-(5-phospho-beta-D-ribosyl)imidazole-4-carboxamide + L-glutamate + H(+) [RHEA:24793]
Step 5 of 9: imidazole glycerol-phosphate synthase (EC 4.3.2.10); glutaminase (EC 3.5.1.2). Genes: hisH (E3O32_14385, A0A4V3ICH0)
  5-[(5-phospho-1-deoxy-D-ribulos-1-ylimino)methylamino]-1-(5-phospho-beta-D-ribosyl)imidazole-4-carboxamide + L-glutamine = D-erythro-1-(imidazol-4-yl)glycerol 3-phosphate + 5-amino-1-(5-phospho-beta-D-ribosyl)imidazole-4-carboxamide + L-glutamate + H(+) [RHEA:24793]
  L-glutamine + H2O = L-glutamate + NH4(+) [RHEA:15889]
Step 6 of 9: imidazoleglycerol-phosphate dehydratase (EC 4.2.1.19). Genes: hisB (E3O32_14380, A0A4R8W6Y2)
  D-erythro-1-(imidazol-4-yl)glycerol 3-phosphate = 3-(imidazol-4-yl)-2-oxopropyl phosphate + H2O [RHEA:11040]
Step 7 of 9: histidinol-phosphate transaminase (EC 2.6.1.9). Genes: hisC (E3O32_14375, A0A4R8W4T4)
  L-histidinol phosphate + 2-oxoglutarate = 3-(imidazol-4-yl)-2-oxopropyl phosphate + L-glutamate [RHEA:23744]
Step 9 of 9: histidinol dehydrogenase (EC 1.1.1.23). Genes: hisD (E3O32_08250, A0A4R8W843)
  L-histidinol + 2 NAD(+) + H2O = L-histidine + 2 NADH + 3 H(+) [RHEA:20641]
